Organism: Mycolicibacterium austroafricanum. Proteins placed by automatic annotation (unreviewed entries).

Sub-pathway: UDP-alpha-D-glucuronate from UDP-alpha-D-glucose
Step 1 of 1: UDP-glucose 6-dehydrogenase (EC 1.1.1.22). Genes: rkpK_1 (AELLOGFF_00531, A0A5S9PU32), rkpK_2 (AELLOGFF_01214, A0A5S9R4X6)
  UDP-alpha-D-glucose + 2 NAD(+) + H2O = UDP-alpha-D-glucuronate + 2 NADH + 3 H(+) [RHEA:23596]

Pathway: UDP-alpha-D-glucuronate biosynthesis (nucleotide-sugar biosynthesis) in Mycolicibacterium austroafricanum.
